Organism: Paenibacillus psychroresistens. Proteins placed by automatic annotation (unreviewed entries).

Sub-pathway: sn-glycerol 3-phosphate from glycerol
Step 1 of 1: glycerol kinase (EC 2.7.1.30). Genes: glpK (EHS13_31135, A0A6B8RT91)
  glycerol + ATP = sn-glycerol 3-phosphate + ADP + H(+) [RHEA:21644]

Sub-pathway: glycerone phosphate from sn-glycerol 3-phosphate (anaerobic route)
Step 1 of 1: glycerol-3-phosphate dehydrogenase (EC 1.1.5.3). Genes: EHS13_31130 (A0A6B8RU84)
  a quinone + sn-glycerol 3-phosphate = dihydroxyacetone phosphate + a quinol [RHEA:18977]

Pathway: glycerol degradation via glycerol kinase pathway (polyol metabolism) in Paenibacillus psychroresistens.
